Organism: Butyrivibrio hungatei. Proteins placed by automatic annotation (unreviewed entries).

Sub-pathway: D-glyceraldehyde 3-phosphate and acetaldehyde from 2-deoxy-alpha-D-ribose 1-phosphate
Step 2 of 2: deoxyribose-phosphate aldolase (EC 4.1.2.4). Genes: deoC (bhn_I1634, A0A1D9P227), deoC (SAMN02910451_00839, A0A1G5BW96)
  2-deoxy-D-ribose 5-phosphate = D-glyceraldehyde 3-phosphate + acetaldehyde [RHEA:12821]

Pathway: 2-deoxy-D-ribose 1-phosphate degradation (carbohydrate degradation) in Butyrivibrio hungatei.
